Monoterpenoid biosynthesis in Mycobacterium farcinogenes
Subsystem of 1802.11 (emmamglass/ProbioticsAndWomensHealth), a genome-scale metabolic model of Mycobacterium farcinogenes. It holds 7 reactions and 13 genes.
The model file names no subsystems; reactions are grouped by the subsystem or pathway that their identifiers have in BiGG, VMH, KEGG or MetaCyc, so a group may be only a fragment of its pathway.
Identifiers like mmi:MMAR_4754 are KEGG genes, often of other species, which seem to stand in for this genome's matching genes.

reaction | equation | compartment | EC | gene rule | PMID
rxn04134_c: (+)-trans-carveol: NAD+ oxidoreductase | (+)-trans-Carveol + NAD ⇌ Carvol + NADH + H+ | cytosol | 1.1.1.275 | mmi:MMAR_4754 or mnv:MNVI_29750 or fre:Franean1_4489 or mfj:MFLOJ_57020 or mxe:MYXE_10650 or mnv:MNVI_09910 or msm:MSMEG_4849 or fal:FRAAL2525 or sacg:FDZ84_28070 | -
rxn19263_c: Carveol Dehydrogenase | (-)-trans-Carveol + NADP ⇌ NADPH + H+ + Carvol | cytosol | 1.1.1.243 | rop:ROP_46670 or ag:AAC25032 | -
rxn16760_c: (+)-linalool,NADH:oxygen oxidoreductase (8-hydroxylating) | (+)-Linalool + NADH + O2 + H+ → (E)-3,7-Dimethylocta-1,6-diene-3,8-diol + H2O + NAD | cytosol | 1.14.13.151 | sur:STAUR_6105 or pla:Plav_0029 | -
rxn16762_c: 8-hydroxylinalool,NADH:oxygen 8-oxidoreductase | NADH + O2 + H+ + (E)-3,7-Dimethylocta-1,6-diene-3,8-diol → (2E)-6-hydroxy-2,6-dimethylocta-2,7-dienal + 2 H2O + NAD | cytosol | 1.14.13.-, 1.14.13.151 | sur:STAUR_6105 or pla:Plav_0029 | -
rxn16761_c: (-)-linalool,NADH:oxygen oxidoreductase (8-hydroxylating) | (-)-3,7-dimethyl-1,6-octadien-3-ol + NADH + O2 + H+ → H2O + NAD + (E)-3,7-Dimethylocta-1,6-diene-3,8-diol | cytosol | 1.14.13.151 | sur:STAUR_6105 or pla:Plav_0029 | -
rxn01786_c: (-)-Limonene,NADPH:oxygen oxidoreductase (6-hydroxylating) | NADPH + O2 + H+ + Limonene → (-)-trans-Carveol + H2O + NADP | cytosol | 1.14.13.48 | ag:AAC25032 | -
rxn01788_c: (-)-Limonene,NADPH:oxygen oxidoreductase (7-hydroxylating) | NADPH + O2 + H+ + Limonene → Perillyl alcohol + H2O + NADP | cytosol | 1.14.13.49 | ag:AAC25032 | -